Regulon: ORGLA01G0037700 targets (part 4 of 5)
Species: Oryza glaberrima
Database: PlantRegMap
Method: promoter motif matches that lie in conserved elements or pass the FunTFBS conservation filter

Targets with a motif in a conserved element, continued:
ORGLA03G0305000, ORGLA03G0305400, ORGLA03G0305700, ORGLA03G0306200, ORGLA03G0306400, ORGLA03G0306500, ORGLA03G0306900, ORGLA03G0307000, ORGLA03G0308100, ORGLA03G0308400, ORGLA03G0308600, ORGLA03G0308800, ORGLA03G0308900, ORGLA03G0310500, ORGLA03G0310600, ORGLA03G0311400, ORGLA03G0311500, ORGLA03G0311600, ORGLA03G0312100, ORGLA03G0312200, ORGLA03G0312600, ORGLA03G0313100, ORGLA03G0313200, ORGLA03G0313900, ORGLA03G0314400,
ORGLA03G0315800, ORGLA03G0316000, ORGLA03G0316400, ORGLA03G0316600, ORGLA03G0316700, ORGLA03G0317000, ORGLA03G0317300, ORGLA03G0317400, ORGLA03G0318000, ORGLA03G0318200, ORGLA03G0318600, ORGLA03G0319000, ORGLA03G0319400, ORGLA03G0320000, ORGLA03G0320300, ORGLA03G0320400, ORGLA03G0320500, ORGLA03G0320600, ORGLA03G0320800, ORGLA03G0320900, ORGLA03G0321500, ORGLA03G0321700, ORGLA03G0322100, ORGLA03G0322400, ORGLA03G0322500,
ORGLA03G0323500, ORGLA03G0323600, ORGLA03G0323700, ORGLA03G0324400, ORGLA03G0324500, ORGLA03G0324900, ORGLA03G0325000, ORGLA03G0325100, ORGLA03G0325200, ORGLA03G0325300, ORGLA03G0326000, ORGLA03G0327800, ORGLA03G0328100, ORGLA03G0328300, ORGLA03G0328600, ORGLA03G0328700, ORGLA03G0329200, ORGLA03G0329300, ORGLA03G0329500, ORGLA03G0332000, ORGLA03G0333400, ORGLA03G0333500, ORGLA03G0333600, ORGLA03G0334400, ORGLA03G0335300,
ORGLA03G0335400, ORGLA03G0335500, ORGLA03G0335700, ORGLA03G0336300, ORGLA03G0336500, ORGLA03G0336700, ORGLA03G0336800, ORGLA03G0337300, ORGLA03G0337500, ORGLA03G0338100, ORGLA03G0339000, ORGLA03G0339100, ORGLA03G0340800, ORGLA03G0341300, ORGLA03G0341600, ORGLA03G0342000, ORGLA03G0342700, ORGLA03G0342900, ORGLA03G0343000, ORGLA03G0343100, ORGLA03G0343500, ORGLA03G0343700, ORGLA03G0345000, ORGLA03G0345100, ORGLA03G0345200,
ORGLA03G0346000, ORGLA03G0346400, ORGLA03G0346600, ORGLA03G0346800, ORGLA03G0347700, ORGLA03G0348600, ORGLA03G0348800, ORGLA03G0348900, ORGLA03G0349000, ORGLA03G0349200, ORGLA03G0350300, ORGLA03G0350700, ORGLA03G0350800, ORGLA03G0350900, ORGLA03G0351200, ORGLA03G0351300, ORGLA03G0351700, ORGLA03G0351800, ORGLA03G0352000, ORGLA03G0352400, ORGLA03G0352700, ORGLA03G0354400, ORGLA03G0354700, ORGLA03G0355500, ORGLA03G0356300,
ORGLA03G0356900, ORGLA03G0357200, ORGLA03G0357600, ORGLA03G0357900, ORGLA03G0358000, ORGLA03G0359500, ORGLA03G0359700, ORGLA03G0359900, ORGLA03G0360000, ORGLA03G0360100, ORGLA03G0360200, ORGLA03G0360500, ORGLA03G0360600, ORGLA03G0360800, ORGLA03G0361200, ORGLA03G0361300, ORGLA03G0361400, ORGLA03G0361700, ORGLA03G0362200, ORGLA03G0362300, ORGLA03G0362500, ORGLA03G0362900, ORGLA03G0363400, ORGLA03G0363500, ORGLA03G0364300,
ORGLA03G0364500, ORGLA03G0365200, ORGLA03G0365300, ORGLA03G0365400, ORGLA03G0366000, ORGLA03G0366100, ORGLA03G0367000, ORGLA03G0367200, ORGLA03G0367300, ORGLA03G0367700, ORGLA03G0368100, ORGLA03G0368900, ORGLA03G0369000, ORGLA03G0370300, ORGLA03G0370400, ORGLA03G0370800, ORGLA03G0371100, ORGLA03G0372400, ORGLA03G0372800, ORGLA03G0373400, ORGLA03G0373600, ORGLA03G0374400, ORGLA03G0374600, ORGLA03G0374700, ORGLA03G0374900,
ORGLA03G0375600, ORGLA03G0376000, ORGLA03G0377400, ORGLA03G0378000, ORGLA03G0378700, ORGLA03G0379000, ORGLA03G0379500, ORGLA03G0379600, ORGLA03G0379700, ORGLA03G0380000, ORGLA03G0380300, ORGLA03G0380600, ORGLA03G0380900, ORGLA03G0381600, ORGLA03G0382600, ORGLA03G0382700, ORGLA03G0384100, ORGLA03G0384600, ORGLA03G0385000, ORGLA03G0385800, ORGLA03G0386000, ORGLA03G0386300, ORGLA03G0386800, ORGLA03G0388300, ORGLA03G0390400,
ORGLA03G0390500, ORGLA03G0401200, ORGLA03G0401800, ORGLA03G0403600, ORGLA03G0406100, ORGLA03G0408000, ORGLA03G0408600, ORGLA03G0409000, ORGLA03G0409900, ORGLA03G0410700, ORGLA03G0411600, ORGLA03G0411800, ORGLA03G0412200, ORGLA03G0413100, ORGLA03G0414000, ORGLA03G0415000, ORGLA03G0417400, ORGLA03G0417500, ORGLA04G0000700, ORGLA04G0001400, ORGLA04G0003300, ORGLA04G0004100, ORGLA04G0005200, ORGLA04G0006300, ORGLA04G0006500,
ORGLA04G0006600, ORGLA04G0006800, ORGLA04G0006900, ORGLA04G0007300, ORGLA04G0007400, ORGLA04G0008200, ORGLA04G0011300, ORGLA04G0011400, ORGLA04G0012000, ORGLA04G0017700, ORGLA04G0020100, ORGLA04G0022200, ORGLA04G0022500, ORGLA04G0028800, ORGLA04G0029100, ORGLA04G0033600, ORGLA04G0035100, ORGLA04G0035500, ORGLA04G0038200, ORGLA04G0038400, ORGLA04G0038900, ORGLA04G0039100, ORGLA04G0039900, ORGLA04G0040200, ORGLA04G0041300,
ORGLA04G0042500, ORGLA04G0044000, ORGLA04G0045500, ORGLA04G0045800, ORGLA04G0046500, ORGLA04G0046600, ORGLA04G0047500, ORGLA04G0047600, ORGLA04G0048700, ORGLA04G0049100, ORGLA04G0050100, ORGLA04G0050200, ORGLA04G0050700, ORGLA04G0051200, ORGLA04G0054200, ORGLA04G0054400, ORGLA04G0059900, ORGLA04G0060200, ORGLA04G0060800, ORGLA04G0062300, ORGLA04G0064500, ORGLA04G0064600, ORGLA04G0068400, ORGLA04G0069700, ORGLA04G0070300,
ORGLA04G0070600, ORGLA04G0070800, ORGLA04G0071500, ORGLA04G0072000, ORGLA04G0072400, ORGLA04G0073600, ORGLA04G0074400, ORGLA04G0074900, ORGLA04G0075000, ORGLA04G0075500, ORGLA04G0075800, ORGLA04G0076500, ORGLA04G0076600, ORGLA04G0077500, ORGLA04G0077700, ORGLA04G0078900, ORGLA04G0080200, ORGLA04G0080400, ORGLA04G0080800, ORGLA04G0080900, ORGLA04G0081400, ORGLA04G0082500, ORGLA04G0083100, ORGLA04G0083300, ORGLA04G0084800,
ORGLA04G0085200, ORGLA04G0085300, ORGLA04G0085900, ORGLA04G0087100, ORGLA04G0087200, ORGLA04G0087700, ORGLA04G0089900, ORGLA04G0090500, ORGLA04G0091800, ORGLA04G0092000, ORGLA04G0092200, ORGLA04G0092300, ORGLA04G0093600, ORGLA04G0095000, ORGLA04G0095400, ORGLA04G0095700, ORGLA04G0095900, ORGLA04G0097800, ORGLA04G0098100, ORGLA04G0098700, ORGLA04G0099000, ORGLA04G0099900, ORGLA04G0100100, ORGLA04G0100600, ORGLA04G0100800,
ORGLA04G0100900, ORGLA04G0102400, ORGLA04G0102900, ORGLA04G0103100, ORGLA04G0103300, ORGLA04G0104800, ORGLA04G0105700, ORGLA04G0105900, ORGLA04G0106000, ORGLA04G0106900, ORGLA04G0107000, ORGLA04G0107200, ORGLA04G0107800, ORGLA04G0108000, ORGLA04G0108800, ORGLA04G0109600, ORGLA04G0110500, ORGLA04G0110600, ORGLA04G0111000, ORGLA04G0111900, ORGLA04G0112600, ORGLA04G0112800, ORGLA04G0114100, ORGLA04G0114500, ORGLA04G0115300,
ORGLA04G0115500, ORGLA04G0116300, ORGLA04G0117100, ORGLA04G0117600, ORGLA04G0118400, ORGLA04G0118900, ORGLA04G0119100, ORGLA04G0119900, ORGLA04G0120200, ORGLA04G0120800, ORGLA04G0121200, ORGLA04G0121300, ORGLA04G0121700, ORGLA04G0122100, ORGLA04G0122300, ORGLA04G0122500, ORGLA04G0122900, ORGLA04G0123500, ORGLA04G0123800, ORGLA04G0124800, ORGLA04G0124900, ORGLA04G0126000, ORGLA04G0126200, ORGLA04G0126800, ORGLA04G0127200,
ORGLA04G0127700, ORGLA04G0128100, ORGLA04G0128200, ORGLA04G0130300, ORGLA04G0131000, ORGLA04G0131600, ORGLA04G0131700, ORGLA04G0132500, ORGLA04G0133400, ORGLA04G0134400, ORGLA04G0134800, ORGLA04G0136200, ORGLA04G0136300, ORGLA04G0136400, ORGLA04G0137000, ORGLA04G0137200, ORGLA04G0137700, ORGLA04G0138000, ORGLA04G0138100, ORGLA04G0138200, ORGLA04G0138900, ORGLA04G0139000, ORGLA04G0140200, ORGLA04G0140300, ORGLA04G0140400,
ORGLA04G0140700, ORGLA04G0142000, ORGLA04G0142200, ORGLA04G0142700, ORGLA04G0144000, ORGLA04G0144300, ORGLA04G0145800, ORGLA04G0147600, ORGLA04G0147900, ORGLA04G0148300, ORGLA04G0148700, ORGLA04G0149200, ORGLA04G0150000, ORGLA04G0150200, ORGLA04G0150700, ORGLA04G0151200, ORGLA04G0152200, ORGLA04G0152500, ORGLA04G0152700, ORGLA04G0152900, ORGLA04G0153200, ORGLA04G0153300, ORGLA04G0153500, ORGLA04G0153800, ORGLA04G0154200,
ORGLA04G0154500, ORGLA04G0155100, ORGLA04G0155200, ORGLA04G0155700, ORGLA04G0156000, ORGLA04G0156900, ORGLA04G0157000, ORGLA04G0157300, ORGLA04G0157700, ORGLA04G0157900, ORGLA04G0158000, ORGLA04G0158900, ORGLA04G0159300, ORGLA04G0160800, ORGLA04G0161200, ORGLA04G0162500, ORGLA04G0162600, ORGLA04G0162900, ORGLA04G0163700, ORGLA04G0164100, ORGLA04G0164500, ORGLA04G0164600, ORGLA04G0164700, ORGLA04G0164800, ORGLA04G0165200,
ORGLA04G0165300, ORGLA04G0165500, ORGLA04G0165700, ORGLA04G0165900, ORGLA04G0166000, ORGLA04G0166200, ORGLA04G0166300, ORGLA04G0166400, ORGLA04G0166600, ORGLA04G0167100, ORGLA04G0167900, ORGLA04G0168700, ORGLA04G0169100, ORGLA04G0169300, ORGLA04G0169800, ORGLA04G0171100, ORGLA04G0171200, ORGLA04G0171700, ORGLA04G0172300, ORGLA04G0172400, ORGLA04G0172500, ORGLA04G0172800, ORGLA04G0173400, ORGLA04G0173700, ORGLA04G0174100,
ORGLA04G0174400, ORGLA04G0174700, ORGLA04G0174800, ORGLA04G0174900, ORGLA04G0175500, ORGLA04G0177500, ORGLA04G0177700, ORGLA04G0178200, ORGLA04G0178300, ORGLA04G0178400, ORGLA04G0178600, ORGLA04G0179200, ORGLA04G0182600, ORGLA04G0184600, ORGLA04G0185500, ORGLA04G0185700, ORGLA04G0188000, ORGLA04G0188200, ORGLA04G0188800, ORGLA04G0189100, ORGLA04G0189400, ORGLA04G0190200, ORGLA04G0190500, ORGLA04G0190900, ORGLA04G0191100,
ORGLA04G0191200, ORGLA04G0192400, ORGLA04G0192800, ORGLA04G0193300, ORGLA04G0193600, ORGLA04G0194300, ORGLA04G0194900, ORGLA04G0196000, ORGLA04G0196400, ORGLA04G0196900, ORGLA04G0197200, ORGLA04G0197500, ORGLA04G0197600, ORGLA04G0197700, ORGLA04G0198400, ORGLA04G0199500, ORGLA04G0199900, ORGLA04G0200000, ORGLA04G0200600, ORGLA04G0201200, ORGLA04G0203100, ORGLA04G0203600, ORGLA04G0205100, ORGLA04G0205400, ORGLA04G0205700,
ORGLA04G0206000, ORGLA04G0206900, ORGLA04G0207100, ORGLA04G0207900, ORGLA04G0208000, ORGLA04G0208200, ORGLA04G0209600, ORGLA04G0209700, ORGLA04G0210000, ORGLA04G0210200, ORGLA04G0211500, ORGLA04G0211700, ORGLA04G0212100, ORGLA04G0212300, ORGLA04G0212500, ORGLA04G0213500, ORGLA04G0213700, ORGLA04G0215000, ORGLA04G0215100, ORGLA04G0215200, ORGLA04G0215300, ORGLA04G0215500, ORGLA04G0215600, ORGLA04G0216000, ORGLA04G0216600,
ORGLA04G0216700, ORGLA04G0218100, ORGLA04G0219000, ORGLA04G0219100, ORGLA04G0219400, ORGLA04G0220200, ORGLA04G0221500, ORGLA04G0221600, ORGLA04G0221900, ORGLA04G0222400, ORGLA04G0223500, ORGLA04G0223800, ORGLA04G0223900, ORGLA04G0225700, ORGLA04G0226900, ORGLA04G0228000, ORGLA04G0229400, ORGLA04G0229500, ORGLA04G0230800, ORGLA04G0231100, ORGLA04G0232400, ORGLA04G0232500, ORGLA04G0233300, ORGLA04G0233700, ORGLA04G0234100,
ORGLA04G0234400, ORGLA04G0234700, ORGLA04G0235100, ORGLA04G0235200, ORGLA04G0237600, ORGLA04G0238100, ORGLA04G0238200, ORGLA04G0238600, ORGLA04G0239400, ORGLA04G0240000, ORGLA04G0240200, ORGLA04G0240500, ORGLA04G0240700, ORGLA04G0242500, ORGLA04G0242900, ORGLA04G0243000, ORGLA04G0243500, ORGLA04G0243700, ORGLA04G0244300, ORGLA04G0245100, ORGLA04G0245300, ORGLA04G0245400, ORGLA04G0246100, ORGLA04G0246300, ORGLA04G0246500,
ORGLA04G0246600, ORGLA04G0246700, ORGLA04G0246900, ORGLA04G0247000, ORGLA04G0247200, ORGLA04G0247500, ORGLA04G0247800, ORGLA04G0248700, ORGLA04G0248800, ORGLA04G0249100, ORGLA04G0249900, ORGLA04G0253000, ORGLA04G0253300, ORGLA04G0254500, ORGLA04G0254600, ORGLA04G0255500, ORGLA04G0256700, ORGLA04G0257000, ORGLA04G0257600, ORGLA04G0257700, ORGLA04G0259200, ORGLA04G0260200, ORGLA04G0261100, ORGLA04G0261900, ORGLA04G0262200,
ORGLA04G0263300, ORGLA04G0263500, ORGLA04G0263600, ORGLA04G0263700, ORGLA04G0264200, ORGLA04G0265200, ORGLA04G0266400, ORGLA04G0266800, ORGLA04G0267100, ORGLA04G0267200, ORGLA04G0267800, ORGLA04G0268300, ORGLA04G0268900, ORGLA04G0269000, ORGLA04G0270200, ORGLA04G0270800, ORGLA04G0270900, ORGLA04G0271300, ORGLA04G0273800, ORGLA04G0277600, ORGLA04G0277700, ORGLA04G0278100, ORGLA04G0278500, ORGLA04G0278800, ORGLA04G0280900,
ORGLA05G0001300, ORGLA05G0001500, ORGLA05G0002000, ORGLA05G0002200, ORGLA05G0002900, ORGLA05G0003600, ORGLA05G0005600, ORGLA05G0006200, ORGLA05G0007300, ORGLA05G0008000, ORGLA05G0008100, ORGLA05G0008200, ORGLA05G0008300, ORGLA05G0008400, ORGLA05G0008600, ORGLA05G0008800, ORGLA05G0009200, ORGLA05G0010200, ORGLA05G0010300, ORGLA05G0010400, ORGLA05G0011100, ORGLA05G0011700, ORGLA05G0011900, ORGLA05G0012000, ORGLA05G0013600,
ORGLA05G0013700, ORGLA05G0014000, ORGLA05G0015100, ORGLA05G0015300, ORGLA05G0015400, ORGLA05G0016200, ORGLA05G0016400, ORGLA05G0016600, ORGLA05G0016700, ORGLA05G0016800, ORGLA05G0017700, ORGLA05G0018200, ORGLA05G0018900, ORGLA05G0019300, ORGLA05G0020100, ORGLA05G0020300, ORGLA05G0020500, ORGLA05G0021600, ORGLA05G0022200, ORGLA05G0023000, ORGLA05G0023900, ORGLA05G0025500, ORGLA05G0026400, ORGLA05G0026600, ORGLA05G0027800,
ORGLA05G0027900, ORGLA05G0028700, ORGLA05G0028800, ORGLA05G0028900, ORGLA05G0030300, ORGLA05G0030500, ORGLA05G0030900, ORGLA05G0031000, ORGLA05G0031900, ORGLA05G0032000, ORGLA05G0032300, ORGLA05G0032500, ORGLA05G0033000, ORGLA05G0033100, ORGLA05G0033200, ORGLA05G0034700, ORGLA05G0035400, ORGLA05G0035500, ORGLA05G0035700, ORGLA05G0035900, ORGLA05G0036400, ORGLA05G0036800, ORGLA05G0036900, ORGLA05G0037000, ORGLA05G0037100,
ORGLA05G0037700, ORGLA05G0038400, ORGLA05G0038800, ORGLA05G0039600, ORGLA05G0041800, ORGLA05G0043500, ORGLA05G0044100, ORGLA05G0044400, ORGLA05G0045000, ORGLA05G0045200, ORGLA05G0045600, ORGLA05G0045700, ORGLA05G0045800, ORGLA05G0046700, ORGLA05G0047000, ORGLA05G0047200, ORGLA05G0047900, ORGLA05G0048100, ORGLA05G0048200, ORGLA05G0049400, ORGLA05G0049700, ORGLA05G0049800, ORGLA05G0050100, ORGLA05G0050400, ORGLA05G0050600,
ORGLA05G0051300, ORGLA05G0051600, ORGLA05G0053400, ORGLA05G0055200, ORGLA05G0056400, ORGLA05G0057800, ORGLA05G0058300, ORGLA05G0058800, ORGLA05G0059000, ORGLA05G0059200, ORGLA05G0059400, ORGLA05G0059900, ORGLA05G0061500, ORGLA05G0061600, ORGLA05G0064300, ORGLA05G0064400, ORGLA05G0064600, ORGLA05G0067400, ORGLA05G0068800, ORGLA05G0069200, ORGLA05G0070800, ORGLA05G0073500, ORGLA05G0073800, ORGLA05G0074200, ORGLA05G0074400,
ORGLA05G0077700, ORGLA05G0079000, ORGLA05G0081200, ORGLA05G0083300, ORGLA05G0085100, ORGLA05G0085600, ORGLA05G0085700, ORGLA05G0088400, ORGLA05G0088800, ORGLA05G0089100, ORGLA05G0090200, ORGLA05G0091400, ORGLA05G0094400, ORGLA05G0095300, ORGLA05G0096400, ORGLA05G0099300, ORGLA05G0099400, ORGLA05G0100300, ORGLA05G0105100, ORGLA05G0105200, ORGLA05G0105700, ORGLA05G0106200, ORGLA05G0106300, ORGLA05G0106500, ORGLA05G0107000,
ORGLA05G0107600, ORGLA05G0107900, ORGLA05G0108000, ORGLA05G0108100, ORGLA05G0108200, ORGLA05G0108800, ORGLA05G0109100, ORGLA05G0109200, ORGLA05G0109500, ORGLA05G0109800, ORGLA05G0110300, ORGLA05G0111000, ORGLA05G0111300, ORGLA05G0112600, ORGLA05G0112900, ORGLA05G0113500, ORGLA05G0113600, ORGLA05G0114100, ORGLA05G0114600, ORGLA05G0115200, ORGLA05G0115600, ORGLA05G0115700, ORGLA05G0116000, ORGLA05G0118000, ORGLA05G0119300,
ORGLA05G0121200, ORGLA05G0121600, ORGLA05G0123400, ORGLA05G0123500, ORGLA05G0123700, ORGLA05G0125400, ORGLA05G0126700, ORGLA05G0126900, ORGLA05G0128400, ORGLA05G0129100, ORGLA05G0129600, ORGLA05G0129900, ORGLA05G0130300, ORGLA05G0131000, ORGLA05G0131200, ORGLA05G0131400, ORGLA05G0132700, ORGLA05G0133200, ORGLA05G0134100, ORGLA05G0135100, ORGLA05G0136000, ORGLA05G0136500, ORGLA05G0137200, ORGLA05G0138000, ORGLA05G0139200,
ORGLA05G0139800, ORGLA05G0140300, ORGLA05G0141000, ORGLA05G0141100, ORGLA05G0141300, ORGLA05G0142300, ORGLA05G0142400, ORGLA05G0142900, ORGLA05G0143700, ORGLA05G0144500, ORGLA05G0144600, ORGLA05G0145800, ORGLA05G0148100, ORGLA05G0148700, ORGLA05G0149400, ORGLA05G0150200, ORGLA05G0150600, ORGLA05G0150700, ORGLA05G0151500, ORGLA05G0153400, ORGLA05G0153500, ORGLA05G0154500, ORGLA05G0154700, ORGLA05G0155500, ORGLA05G0156700,
ORGLA05G0158100, ORGLA05G0158300, ORGLA05G0159400, ORGLA05G0159900, ORGLA05G0161200, ORGLA05G0161400, ORGLA05G0161800, ORGLA05G0161900, ORGLA05G0162000, ORGLA05G0162800, ORGLA05G0163500, ORGLA05G0164700, ORGLA05G0165300, ORGLA05G0165800, ORGLA05G0166000, ORGLA05G0166400, ORGLA05G0166700, ORGLA05G0167000, ORGLA05G0167900, ORGLA05G0168300, ORGLA05G0168600, ORGLA05G0169600, ORGLA05G0169700, ORGLA05G0171200, ORGLA05G0171400,
ORGLA05G0172200, ORGLA05G0172500, ORGLA05G0174700, ORGLA05G0174800, ORGLA05G0174900, ORGLA05G0175100, ORGLA05G0176500, ORGLA05G0177800, ORGLA05G0178700, ORGLA05G0178900, ORGLA05G0179900, ORGLA05G0180000, ORGLA05G0182500, ORGLA05G0182600, ORGLA05G0182700, ORGLA05G0183700, ORGLA05G0184000, ORGLA05G0184400, ORGLA05G0184900, ORGLA05G0185300, ORGLA05G0185600, ORGLA05G0186500, ORGLA05G0188300, ORGLA05G0189300, ORGLA05G0189900,
ORGLA05G0190000, ORGLA05G0190900, ORGLA05G0195000, ORGLA05G0195100, ORGLA05G0195600, ORGLA05G0195900, ORGLA05G0196700, ORGLA05G0197400, ORGLA05G0197500, ORGLA05G0197900, ORGLA05G0198900, ORGLA05G0199700, ORGLA05G0199800, ORGLA05G0200300, ORGLA05G0201400, ORGLA05G0201700, ORGLA05G0201800, ORGLA05G0202100, ORGLA05G0202200, ORGLA05G0202400, ORGLA05G0202500, ORGLA05G0202900, ORGLA05G0203800, ORGLA05G0204400, ORGLA05G0205900,
ORGLA05G0206100, ORGLA05G0206200, ORGLA05G0206500, ORGLA05G0206700, ORGLA05G0207000, ORGLA05G0207100, ORGLA05G0207200, ORGLA05G0207300, ORGLA05G0208700, ORGLA05G0209300, ORGLA05G0209600, ORGLA05G0210000, ORGLA05G0210200, ORGLA05G0210300, ORGLA05G0211300, ORGLA05G0211400, ORGLA05G0212000, ORGLA05G0212200, ORGLA05G0212700, ORGLA05G0212800, ORGLA05G0212900, ORGLA05G0214000, ORGLA05G0215000, ORGLA05G0215800, ORGLA05G0216000,
ORGLA05G0216400, ORGLA05G0216700, ORGLA05G0218100, ORGLA05G0218200, ORGLA05G0218300, ORGLA05G0219100, ORGLA05G0219700, ORGLA05G0220300, ORGLA05G0220500, ORGLA05G0220700, ORGLA05G0221700, ORGLA05G0222500, ORGLA05G0222700, ORGLA05G0222800, ORGLA05G0223300, ORGLA05G0223400, ORGLA05G0223700, ORGLA05G0224100, ORGLA05G0224200, ORGLA05G0224400, ORGLA05G0224900, ORGLA05G0225000, ORGLA05G0225500, ORGLA05G0225900, ORGLA05G0226300,
ORGLA05G0226400, ORGLA05G0227900, ORGLA05G0228100, ORGLA05G0229200, ORGLA05G0229700, ORGLA05G0230300, ORGLA05G0230400, ORGLA05G0230500, ORGLA05G0231300, ORGLA05G0232500, ORGLA05G0232600, ORGLA05G0233100, ORGLA05G0234100, ORGLA05G0234200, ORGLA05G0234600, ORGLA05G0235000, ORGLA05G0235400, ORGLA05G0235900, ORGLA05G0236000, ORGLA05G0236200, ORGLA05G0238300, ORGLA05G0238500, ORGLA05G0238900, ORGLA05G0239100, ORGLA05G0239400,
ORGLA05G0241300, ORGLA05G0241500, ORGLA05G0242900, ORGLA05G0243200, ORGLA05G0243600, ORGLA05G0243900, ORGLA05G0244100, ORGLA05G0246000, ORGLA05G0247800, ORGLA06G0000100, ORGLA06G0000200, ORGLA06G0000300, ORGLA06G0001000, ORGLA06G0001500, ORGLA06G0001900, ORGLA06G0002400, ORGLA06G0003600, ORGLA06G0004500, ORGLA06G0004900, ORGLA06G0005200, ORGLA06G0006300, ORGLA06G0006600, ORGLA06G0007000, ORGLA06G0008100, ORGLA06G0008200,
ORGLA06G0009000, ORGLA06G0009400, ORGLA06G0010500, ORGLA06G0010600, ORGLA06G0011100, ORGLA06G0014700, ORGLA06G0014800, ORGLA06G0015000, ORGLA06G0016300, ORGLA06G0017000, ORGLA06G0017200, ORGLA06G0017300, ORGLA06G0017400, ORGLA06G0018000, ORGLA06G0018400, ORGLA06G0019000, ORGLA06G0020000, ORGLA06G0020200, ORGLA06G0023400, ORGLA06G0023500, ORGLA06G0023800, ORGLA06G0023900, ORGLA06G0025300, ORGLA06G0025800, ORGLA06G0027300,
ORGLA06G0027600, ORGLA06G0027700, ORGLA06G0027800, ORGLA06G0028200, ORGLA06G0028900, ORGLA06G0030100, ORGLA06G0032400, ORGLA06G0032700, ORGLA06G0034100, ORGLA06G0034200, ORGLA06G0034400, ORGLA06G0034500, ORGLA06G0037300, ORGLA06G0038400, ORGLA06G0038900, ORGLA06G0039000, ORGLA06G0039600, ORGLA06G0039700, ORGLA06G0040000, ORGLA06G0041300, ORGLA06G0041600, ORGLA06G0041700, ORGLA06G0042000, ORGLA06G0042200, ORGLA06G0042400,
ORGLA06G0043100, ORGLA06G0043600, ORGLA06G0043700, ORGLA06G0043900, ORGLA06G0044100, ORGLA06G0044200, ORGLA06G0044300, ORGLA06G0044800, ORGLA06G0045100, ORGLA06G0045300, ORGLA06G0045700, ORGLA06G0045800, ORGLA06G0045900, ORGLA06G0047000, ORGLA06G0047500, ORGLA06G0047600, ORGLA06G0048200, ORGLA06G0048500, ORGLA06G0048700, ORGLA06G0049100, ORGLA06G0050300, ORGLA06G0050600, ORGLA06G0050700, ORGLA06G0051400, ORGLA06G0051600,
ORGLA06G0051900, ORGLA06G0052000, ORGLA06G0052100, ORGLA06G0052200, ORGLA06G0052300, ORGLA06G0053900, ORGLA06G0055500, ORGLA06G0055600, ORGLA06G0056100, ORGLA06G0056900, ORGLA06G0057600, ORGLA06G0057700, ORGLA06G0057800, ORGLA06G0058400, ORGLA06G0059800, ORGLA06G0059900, ORGLA06G0060400, ORGLA06G0060500, ORGLA06G0062000, ORGLA06G0062200, ORGLA06G0062300, ORGLA06G0063100, ORGLA06G0063700, ORGLA06G0065300, ORGLA06G0065400,
ORGLA06G0067300, ORGLA06G0067500, ORGLA06G0068700, ORGLA06G0068800, ORGLA06G0069700, ORGLA06G0069800, ORGLA06G0070100, ORGLA06G0070600, ORGLA06G0071000, ORGLA06G0071200, ORGLA06G0073100, ORGLA06G0073200, ORGLA06G0073500, ORGLA06G0074000, ORGLA06G0074600, ORGLA06G0075000, ORGLA06G0075200, ORGLA06G0075700, ORGLA06G0076700, ORGLA06G0077400, ORGLA06G0077800, ORGLA06G0079100, ORGLA06G0079200, ORGLA06G0079700, ORGLA06G0080300,
ORGLA06G0081100, ORGLA06G0081800, ORGLA06G0082300, ORGLA06G0082800, ORGLA06G0083400, ORGLA06G0083500, ORGLA06G0083900, ORGLA06G0084100, ORGLA06G0086900, ORGLA06G0087400, ORGLA06G0087700, ORGLA06G0087900, ORGLA06G0088100, ORGLA06G0088200, ORGLA06G0088300, ORGLA06G0089100, ORGLA06G0090000, ORGLA06G0090300, ORGLA06G0090600, ORGLA06G0090800, ORGLA06G0091500, ORGLA06G0091600, ORGLA06G0091900, ORGLA06G0092200, ORGLA06G0092400,
ORGLA06G0092600, ORGLA06G0092800, ORGLA06G0093100, ORGLA06G0093500, ORGLA06G0093800, ORGLA06G0093900, ORGLA06G0094000, ORGLA06G0094900, ORGLA06G0095300, ORGLA06G0095400, ORGLA06G0096400, ORGLA06G0096500, ORGLA06G0096800, ORGLA06G0098800, ORGLA06G0099000, ORGLA06G0100800, ORGLA06G0101300, ORGLA06G0102200, ORGLA06G0102600, ORGLA06G0104000, ORGLA06G0104400, ORGLA06G0105600, ORGLA06G0107800, ORGLA06G0108800, ORGLA06G0109500,
ORGLA06G0110100, ORGLA06G0111600, ORGLA06G0114200, ORGLA06G0116400, ORGLA06G0116800, ORGLA06G0117500, ORGLA06G0118300, ORGLA06G0118800, ORGLA06G0119300, ORGLA06G0120500, ORGLA06G0123300, ORGLA06G0124400, ORGLA06G0124800, ORGLA06G0126800, ORGLA06G0127400, ORGLA06G0127600, ORGLA06G0128800, ORGLA06G0129700, ORGLA06G0131100, ORGLA06G0131700, ORGLA06G0132400, ORGLA06G0132800, ORGLA06G0134800, ORGLA06G0135400, ORGLA06G0135800,
ORGLA06G0135900, ORGLA06G0136100, ORGLA06G0136800, ORGLA06G0138700, ORGLA06G0138900, ORGLA06G0139400, ORGLA06G0140700, ORGLA06G0140900, ORGLA06G0142600, ORGLA06G0142900, ORGLA06G0144800, ORGLA06G0145300, ORGLA06G0146600, ORGLA06G0147000, ORGLA06G0148100, ORGLA06G0149800, ORGLA06G0151200, ORGLA06G0151300, ORGLA06G0151800, ORGLA06G0152000, ORGLA06G0152300, ORGLA06G0152400, ORGLA06G0152500, ORGLA06G0153400, ORGLA06G0153600,
ORGLA06G0154400, ORGLA06G0155800, ORGLA06G0156300, ORGLA06G0156400, ORGLA06G0156700, ORGLA06G0157900, ORGLA06G0158100, ORGLA06G0158200, ORGLA06G0158600, ORGLA06G0160700, ORGLA06G0162300, ORGLA06G0163800, ORGLA06G0163900, ORGLA06G0164000, ORGLA06G0164500, ORGLA06G0165000, ORGLA06G0165600, ORGLA06G0165800, ORGLA06G0165900, ORGLA06G0166400, ORGLA06G0166900, ORGLA06G0167000, ORGLA06G0167200, ORGLA06G0167300, ORGLA06G0167400,
ORGLA06G0168100, ORGLA06G0168200, ORGLA06G0168300, ORGLA06G0168400, ORGLA06G0168500, ORGLA06G0168600, ORGLA06G0169800, ORGLA06G0170100, ORGLA06G0170200, ORGLA06G0170700, ORGLA06G0171700, ORGLA06G0172500, ORGLA06G0172700, ORGLA06G0173400, ORGLA06G0174400, ORGLA06G0174500, ORGLA06G0176000, ORGLA06G0176700, ORGLA06G0177100, ORGLA06G0177900, ORGLA06G0178000, ORGLA06G0178200, ORGLA06G0181300, ORGLA06G0181400, ORGLA06G0182200,
ORGLA06G0182600, ORGLA06G0183500, ORGLA06G0183800, ORGLA06G0184300, ORGLA06G0184800, ORGLA06G0185100, ORGLA06G0185400, ORGLA06G0186800, ORGLA06G0187000, ORGLA06G0187100, ORGLA06G0187600, ORGLA06G0188100, ORGLA06G0189000, ORGLA06G0189500, ORGLA06G0189800, ORGLA06G0191300, ORGLA06G0191500, ORGLA06G0191900, ORGLA06G0193100, ORGLA06G0193200, ORGLA06G0193400, ORGLA06G0193800, ORGLA06G0194300, ORGLA06G0195100, ORGLA06G0196100,
ORGLA06G0197100, ORGLA06G0197500, ORGLA06G0197800, ORGLA06G0198000, ORGLA06G0198800, ORGLA06G0199500, ORGLA06G0199900, ORGLA06G0200600, ORGLA06G0200700, ORGLA06G0200900, ORGLA06G0201500, ORGLA06G0202000, ORGLA06G0202700, ORGLA06G0203500, ORGLA06G0203700, ORGLA06G0204000, ORGLA06G0204300, ORGLA06G0204800, ORGLA06G0204900, ORGLA06G0205100, ORGLA06G0205200, ORGLA06G0207600, ORGLA06G0208300, ORGLA06G0209100, ORGLA06G0209200,
ORGLA06G0209300, ORGLA06G0209800, ORGLA06G0210100, ORGLA06G0210300, ORGLA06G0210500, ORGLA06G0210800, ORGLA06G0211000, ORGLA06G0211400, ORGLA06G0212000, ORGLA06G0212200, ORGLA06G0212300, ORGLA06G0212400, ORGLA06G0212700, ORGLA06G0212800, ORGLA06G0213800, ORGLA06G0214800, ORGLA06G0214900, ORGLA06G0216500, ORGLA06G0218700, ORGLA06G0219100, ORGLA06G0219200, ORGLA06G0219300, ORGLA06G0219400, ORGLA06G0220000, ORGLA06G0221200,
ORGLA06G0221800, ORGLA06G0222100, ORGLA06G0222500, ORGLA06G0222900, ORGLA06G0223000, ORGLA06G0223200, ORGLA06G0223300, ORGLA06G0223400, ORGLA06G0223600, ORGLA06G0223700, ORGLA06G0223800, ORGLA06G0223900, ORGLA06G0224300, ORGLA06G0225000, ORGLA06G0225200, ORGLA06G0225900, ORGLA06G0227000, ORGLA06G0227400, ORGLA06G0228500, ORGLA06G0228700, ORGLA06G0228900, ORGLA06G0229000, ORGLA06G0230100, ORGLA06G0230300, ORGLA06G0230600,
ORGLA06G0230800, ORGLA06G0230900, ORGLA06G0231700, ORGLA06G0231900, ORGLA06G0232400, ORGLA06G0235000, ORGLA06G0235500, ORGLA06G0236100, ORGLA06G0237000, ORGLA06G0237700, ORGLA06G0239100, ORGLA06G0240700, ORGLA06G0240900, ORGLA06G0243700, ORGLA06G0244800, ORGLA06G0247800, ORGLA06G0249400, ORGLA06G0250500, ORGLA06G0264000, ORGLA06G0265800, ORGLA06G0272500, ORGLA06G0272700, ORGLA06G0277200, ORGLA06G0278000, ORGLA06G0278200,
ORGLA06G0279000, ORGLA06G0279700, ORGLA06G0280000, ORGLA06G0281100, ORGLA06G0282300, ORGLA06G0282400, ORGLA06G0283200, ORGLA06G0286300, ORGLA06G0286600, ORGLA06G0287200, ORGLA06G0287700, ORGLA06G0288000, ORGLA06G0288100, ORGLA06G0288200, ORGLA06G0288500, ORGLA06G0288900, ORGLA06G0292200, ORGLA06G0293000, ORGLA06G0294300, ORGLA06G0296200, ORGLA07G0000100, ORGLA07G0001200, ORGLA07G0001300, ORGLA07G0001800, ORGLA07G0002600,
ORGLA07G0003100, ORGLA07G0004600, ORGLA07G0005400, ORGLA07G0005500, ORGLA07G0005600, ORGLA07G0005700, ORGLA07G0006000, ORGLA07G0007000, ORGLA07G0007600, ORGLA07G0007700, ORGLA07G0008500, ORGLA07G0008900, ORGLA07G0009600, ORGLA07G0011900, ORGLA07G0013300, ORGLA07G0015100, ORGLA07G0015200, ORGLA07G0015900, ORGLA07G0016300, ORGLA07G0019200, ORGLA07G0019700, ORGLA07G0021200, ORGLA07G0021300, ORGLA07G0021800, ORGLA07G0022800,
ORGLA07G0023400, ORGLA07G0024500, ORGLA07G0026600, ORGLA07G0027200, ORGLA07G0027400, ORGLA07G0027800, ORGLA07G0028700, ORGLA07G0029000, ORGLA07G0029200, ORGLA07G0030700, ORGLA07G0030800, ORGLA07G0031000, ORGLA07G0031500, ORGLA07G0031700, ORGLA07G0032200, ORGLA07G0032600, ORGLA07G0033000, ORGLA07G0033200, ORGLA07G0033300, ORGLA07G0034300, ORGLA07G0034500, ORGLA07G0034600, ORGLA07G0035400, ORGLA07G0035500, ORGLA07G0036600,
ORGLA07G0038200, ORGLA07G0038700, ORGLA07G0038900, ORGLA07G0039600, ORGLA07G0040200, ORGLA07G0040400, ORGLA07G0041000, ORGLA07G0042100, ORGLA07G0042200, ORGLA07G0042400, ORGLA07G0042500, ORGLA07G0042600, ORGLA07G0042700, ORGLA07G0042800, ORGLA07G0045900, ORGLA07G0047200, ORGLA07G0047400, ORGLA07G0047500, ORGLA07G0047700, ORGLA07G0050600, ORGLA07G0051700, ORGLA07G0051800, ORGLA07G0052300, ORGLA07G0053800, ORGLA07G0056400
